A KEGG organism pathway
Organism: Chryseobacterium capnotolerans (Prokaryotes > Bacteria > Bacteroidota > Chryseobacterium)
Genes are placed on KEGG's reference pathway by orthology. The organism may not use every step.

Reaction sequence 1 (genes listed for only part of it):
(1) Chorismate <=> Isochorismate (R01717, EC 5.4.4.2). Catalysed by isochorismate synthase: H5J24_04595.
(2) Isochorismate => 2-Succinyl-5-enolpyruvyl-6-hydroxy-3-cyclohexene-1-carboxylate. Isochorismate + 2-Oxoglutarate <=> 2-Succinyl-5-enolpyruvyl-6-hydroxy-3-cyclohexene-1-carboxylate + CO2 (R08165, EC 2.2.1.9). Catalysed by 2-succinyl-5-enolpyruvyl-6-hydroxy-3-cyclohexene-1-carboxylate synthase: menD (H5J24_23475).
(3) 2-Succinyl-5-enolpyruvyl-6-hydroxy-3-cyclohexene-1-carboxylate => (1R,6R)-6-Hydroxy-2-succinylcyclohexa-2,4-diene-1-carboxylate. Reaction R08166. No gene is listed for this step.
(4) (1R,6R)-6-Hydroxy-2-succinylcyclohexa-2,4-diene-1-carboxylate => 2-Succinylbenzoate. 2-Succinylbenzoate + H2O <=> (1R,6R)-6-Hydroxy-2-succinylcyclohexa-2,4-diene-1-carboxylate (R04031, EC 4.2.1.113). Catalysed by o-succinylbenzoate synthase: H5J24_04440.
(5) 2-Succinylbenzoate => 2-Succinylbenzoyl-CoA. ATP + 2-Succinylbenzoate + CoA <=> AMP + Diphosphate + 2-Succinylbenzoyl-CoA (R04030, EC 6.2.1.26). Catalysed by o-succinylbenzoate---CoA ligase: H5J24_01795.
(6) 2-Succinylbenzoyl-CoA <=> 1,4-Dihydroxy-2-naphthoyl-CoA. 2-Succinylbenzoyl-CoA <=> 1,4-Dihydroxy-2-naphthoyl-CoA + H2O (R07263, EC 4.1.3.36). Catalysed by naphthoate synthase: H5J24_08705.
(7) 1,4-Dihydroxy-2-naphthoyl-CoA => 1,4-Dihydroxy-2-naphthoate. 1,4-Dihydroxy-2-naphthoyl-CoA + H2O <=> 1,4-Dihydroxy-2-naphthoate + CoA (R07262, EC 3.1.2.28). Catalysed by 1,4-dihydroxy-2-naphthoyl-CoA hydrolase: H5J24_04600.
(8) 1,4-Dihydroxy-2-naphthoate + all-trans-Polyprenyl diphosphate => Demethylmenaquinol. all-trans-Polyprenyl diphosphate + 1,4-Dihydroxy-2-naphthoate <=> Demethylmenaquinol + Diphosphate + CO2 (R10757, EC 2.5.1.74). Catalysed by 1,4-dihydroxy-2-naphthoate polyprenyltransferase: menA (H5J24_08710).
(9) Demethylmenaquinol => Menaquinol. Reaction R09736. No gene is listed for this step.

Further reactions:
Phylloquinone => Phylloquinol. Phylloquinone + NADH + H+ <=> Phylloquinol + NAD+ (R03816, EC 1.6.5.2). Catalysed by NAD(P)H dehydrogenase (quinone): H5J24_05105, H5J24_07430; NAD(P)H dehydrogenase (quinone): H5J24_09910.
Menaquinone => Menaquinol. Menaquinone + H+ + NADH <=> Menaquinol + NAD+ (R02964, EC 1.6.5.2). Catalysed by NAD(P)H dehydrogenase (quinone): H5J24_05105, H5J24_07430; NAD(P)H dehydrogenase (quinone): H5J24_09910.
3-(4-Hydroxyphenyl)pyruvate => Homogentisate. 3-(4-Hydroxyphenyl)pyruvate + Oxygen <=> Homogentisate + CO2 (R02521, EC 1.13.11.27). Catalysed by 4-hydroxyphenylpyruvate dioxygenase: hppD (H5J24_17390).

This pathway is Ubiquinone and other terpenoid-quinone biosynthesis - Chryseobacterium capnotolerans.
KEGG pathway ccao00130
Class: Metabolism > Metabolism of cofactors and vitamins
